# One carbon pool by folate - Phycicoccus sp. HDW14
KEGG pathway phw00670
Organism: Phycicoccus sp. HDW14 (Prokaryotes > Bacteria > Actinomycetota > Phycicoccus)
Projected from a reference pathway through KEGG orthologs, so not all of it need apply to this organism.
Class: Metabolism > Metabolism of cofactors and vitamins

[Betaine biosynthesis, choline => betaine (module M00555, complete in this genome)]
(1) Choline => Betaine aldehyde. Choline + Acceptor <=> Betaine aldehyde + Reduced acceptor (R01025, EC 1.1.99.1). Catalysed by choline dehydrogenase: betA (G7075_02040).
(2) Betaine aldehyde => Betaine. Betaine aldehyde + NAD+ + H2O <=> Betaine + NADH + 2 H+ (R02565, EC 1.2.1.8). Catalysed by betaine-aldehyde dehydrogenase: G7075_03780, G7075_17735. Alternatively: Betaine aldehyde + NADP+ + H2O <=> Betaine + NADPH + 2 H+ (R02566, EC 1.2.1.8). Catalysed by betaine-aldehyde dehydrogenase: G7075_03780, G7075_17735.

[Methionine degradation (module M00035, partly present)]
(1) L-Methionine => S-Adenosyl-L-methionine. Orthophosphate + Diphosphate + S-Adenosyl-L-methionine <=> ATP + L-Methionine + H2O (R00177, EC 2.5.1.6). Catalysed by S-adenosylmethionine synthetase: G7075_07535.
(2) S-Adenosyl-L-methionine => S-Adenosyl-L-homocysteine. S-Adenosyl-L-methionine + DNA cytosine <=> S-Adenosyl-L-homocysteine + 5-Methylcytosine in DNA (R04858, EC 2.1.1.37). Catalysed by DNA (cytosine-5)-methyltransferase 1: G7075_16515.
(3) S-Adenosyl-L-homocysteine => L-Homocysteine. Reaction R00192. No gene is listed for this step.
(4) L-Serine + L-Homocysteine => L-Cystathionine. L-Serine + L-Homocysteine <=> L-Cystathionine + H2O (R01290, EC 4.2.1.22). Catalysed by cystathionine beta-synthase: G7075_12010.

[Further reactions]
5-Methyltetrahydrofolate <=> Tetrahydrofolate. 5-Methyltetrahydrofolate + L-Homocysteine <=> Tetrahydrofolate + L-Methionine (R00946, EC 2.1.1.13). Catalysed by 5-methyltetrahydrofolate--homocysteine methyltransferase: G7075_02125.
5,10-Methylenetetrahydrofolate <=> Dihydrofolate. dUMP + 5,10-Methylenetetrahydrofolate <=> Dihydrofolate + dTMP (R02101, EC 2.1.1.45). Catalysed by thymidylate synthase: G7075_08885.
5,10-Methylenetetrahydrofolate => 5-Methyltetrahydrofolate. 5-Methyltetrahydrofolate + NAD+ <=> 5,10-Methylenetetrahydrofolate + NADH + H+ (R07168, EC 1.5.1.54). Catalysed by methylenetetrahydrofolate reductase (NADH): G7075_05420.
Folinic acid => 5,10-Methenyltetrahydrofolate. ATP + Folinic acid + H+ <=> ADP + Orthophosphate + 5,10-Methenyltetrahydrofolate (R02301, EC 6.3.3.2). Catalysed by 5-formyltetrahydrofolate cyclo-ligase: G7075_12475.
5,10-Methenyltetrahydrofolate => Tetrahydrofolate. 5'-Phosphoribosylglycinamide + 5,10-Methenyltetrahydrofolate + H2O <=> 5'-Phosphoribosyl-N-formylglycinamide + Tetrahydrofolate (R04326, EC 2.1.2.2). Catalysed by phosphoribosylglycinamide formyltransferase 1: G7075_11380.
10-Formyltetrahydrofolate => Tetrahydrofolate. 10-Formyltetrahydrofolate + H2O <=> Formate + Tetrahydrofolate (R00944, EC 3.5.1.10). Catalysed by formyltetrahydrofolate deformylase: purU (G7075_02015).
10-Formyltetrahydrofolate <=> Tetrahydrofolate. 10-Formyltetrahydrofolate + 5'-Phosphoribosylglycinamide <=> Tetrahydrofolate + 5'-Phosphoribosyl-N-formylglycinamide (R04325, EC 2.1.2.2). Catalysed by phosphoribosylglycinamide formyltransferase 1: G7075_11380.

[Other genes on the map]
lpdA (G7075_05140): dihydrolipoyl dehydrogenase [K00382; EC 1.8.1.4]
lpdA (G7075_09085): dihydrolipoyl dehydrogenase [K00382; EC 1.8.1.4]

[Modules complete in this genome]
Betaine biosynthesis, choline => betaine (M00555)
